Organism: Phycicoccus endophyticus. Proteins placed by automatic annotation (unreviewed entries).

Member: molybdopterin molybdotransferase (EC 2.10.1.1). Genes: H9L10_01160 (A0A7G9R2B8)
  adenylyl-molybdopterin + molybdate = Mo-molybdopterin + AMP + H(+) [RHEA:35047]
Member: GTP 3',8-cyclase (EC 4.1.99.22). Genes: moaA (H9L10_05665, A0A7G9R4F4)
  GTP + AH2 + S-adenosyl-L-methionine = (8S)-3',8-cyclo-7,8-dihydroguanosine 5'-triphosphate + 5'-deoxyadenosine + L-methionine + A + H(+) [RHEA:49576]
Other members. Genes: moaC (H9L10_01165, A0A7G9R5I0), H9L10_01170 (A0A7G9R5I1)

Pathway: molybdopterin biosynthesis (cofactor biosynthesis) in Phycicoccus endophyticus.
